RNA biosynthesis > RNA polymerase II-dependent transcription > transcription elongation > ELONGATOR transcription elongation complex
Erigeron canadensis, MapMan bin assignment (PLAZA 5.0)

Identifier: 15.3.5.2
Parent bin: RNA biosynthesis > RNA polymerase II-dependent transcription > transcription elongation
Child terms with annotated genes: RNA biosynthesis > RNA polymerase II-dependent transcription > transcription elongation > ELONGATOR transcription elongation complex > component ELP1 (1); RNA biosynthesis > RNA polymerase II-dependent transcription > transcription elongation > ELONGATOR transcription elongation complex > component ELP2 (1); RNA biosynthesis > RNA polymerase II-dependent transcription > transcription elongation > ELONGATOR transcription elongation complex > component ELP3 (1); RNA biosynthesis > RNA polymerase II-dependent transcription > transcription elongation > ELONGATOR transcription elongation complex > component ELP4 (1); RNA biosynthesis > RNA polymerase II-dependent transcription > transcription elongation > ELONGATOR transcription elongation complex > component ELP5 (1); RNA biosynthesis > RNA polymerase II-dependent transcription > transcription elongation > ELONGATOR transcription elongation complex > component ELP6 (1); RNA biosynthesis > RNA polymerase II-dependent transcription > transcription elongation > ELONGATOR transcription elongation complex > associated regulatory component DRL1 (1)

RNA biosynthesis > RNA polymerase II-dependent transcription > transcription elongation > ELONGATOR transcription elongation complex > component ELP1 (1):
ECA233G4627

RNA biosynthesis > RNA polymerase II-dependent transcription > transcription elongation > ELONGATOR transcription elongation complex > component ELP2 (1):
ECA233G5272

RNA biosynthesis > RNA polymerase II-dependent transcription > transcription elongation > ELONGATOR transcription elongation complex > component ELP3 (1):
- ECA247G0271

RNA biosynthesis > RNA polymerase II-dependent transcription > transcription elongation > ELONGATOR transcription elongation complex > component ELP4 (1):
ECA233G4415

RNA biosynthesis > RNA polymerase II-dependent transcription > transcription elongation > ELONGATOR transcription elongation complex > component ELP5 (1):
- ECA246G2307

RNA biosynthesis > RNA polymerase II-dependent transcription > transcription elongation > ELONGATOR transcription elongation complex > component ELP6 (1):
- ECA233G0150

RNA biosynthesis > RNA polymerase II-dependent transcription > transcription elongation > ELONGATOR transcription elongation complex > associated regulatory component DRL1 (1):
ECA246G3492
